Organism: Helianthus annuus
Source: MapMan bin assignment (PLAZA 5.0)

CAF1 complex (11):
HanXRQChr02g0058821, HanXRQChr09g0276451, HanXRQChr02g0031691, HanXRQChr17g0544211, HanXRQChr03g0060811, HanXRQChr02g0033121, HanXRQChr01g0021821, HanXRQChr16g0511741, HanXRQChr01g0021881, HanXRQChr04g0116511, HanXRQChr04g0116521

FACT complex (5):
HanXRQChr02g0056421 HanXRQChr04g0102631 HanXRQChr08g0226551 HanXRQChr16g0519581 HanXRQChr17g0566151

HIRA complex (5):
HanXRQChr03g0077991, HanXRQChr05g0149791, HanXRQChr12g0380661, HanXRQChr13g0397211, HanXRQChr16g0503811

Subgroup 4 (2):
HanXRQChr01g0013241, HanXRQChr12g0376011

Subgroup 5 (2):
HanXRQChr09g0264391, HanXRQChr15g0489601

Subgroup 6 (5):
HanXRQChr03g0082091, HanXRQChr05g0140771, HanXRQChr10g0312901, HanXRQChr10g0312921, HanXRQChr12g0360531

Subgroup 7 (4):
HanXRQChr02g0041081, HanXRQChr05g0158121, HanXRQChr08g0234901, HanXRQChr09g0270731

MapMan bin: Chromatin organisation > histone chaperone activities
Identifier: 12.2
Parent bin: Chromatin organisation
Child terms with annotated genes: Chromatin organisation > histone chaperone activities > CAF1 histone chaperone complex (11); Chromatin organisation > histone chaperone activities > FACT histone chaperone complex (5); Chromatin organisation > histone chaperone activities > HIRA histone chaperone complex (5); Chromatin organisation > histone chaperone activities > histone chaperone (ASF1) (2); Chromatin organisation > histone chaperone activities > histone chaperone (NASP) (2); Chromatin organisation > histone chaperone activities > histone chaperone (NAP) (5); Chromatin organisation > histone chaperone activities > histone chaperone (NRP) (4)
